Regulon: augustus_masked-scaffold09214-abinit-gene-0.1 targets (part 3 of 6)
Species: Castanea mollissima
Database: PlantRegMap

Genes with the motif in their promoter, continued:
maker-scaffold08559-snap-gene-0.11, g74031, snap_masked-scaffold00359-abinit-gene-0.17, augustus_masked-scaffold08087-abinit-gene-0.0, maker-scaffold06628-augustus-gene-0.15, augustus_masked-scaffold12592-abinit-gene-0.0, g12817, maker-scaffold00299-augustus-gene-0.34, g49412, augustus_masked-scaffold02493-abinit-gene-0.14, g2090, g44461, g25200, g36419, maker-scaffold28192-augustus-gene-0.3, maker-scaffold00314-snap-gene-0.34, maker-scaffold03853-snap-gene-0.26, g76494, augustus_masked-scaffold19384-abinit-gene-0.0, g78934, augustus_masked-scaffold23109-abinit-gene-0.0, snap_masked-scaffold04754-abinit-gene-0.6, g70525, g48921, augustus_masked-scaffold03363-abinit-gene-0.1,
maker-scaffold11671-snap-gene-0.4, augustus_masked-scaffold02812-abinit-gene-0.8, g3576, g74795, augustus_masked-scaffold11262-abinit-gene-0.3, maker-scaffold04010-augustus-gene-0.14, g74585, maker-scaffold08547-snap-gene-0.11, maker-scaffold08197-augustus-gene-0.9, maker-scaffold09023-augustus-gene-0.9, maker-scaffold06991-snap-gene-0.13, g4151, augustus_masked-scaffold02392-abinit-gene-0.0, g3348, augustus_masked-scaffold03713-abinit-gene-0.3, g56717, maker-scaffold01064-snap-gene-0.50, g20213, augustus_masked-scaffold00095-abinit-gene-1.7, g71995, g69092, g65473, maker-scaffold02132-augustus-gene-0.27, g27704, maker-scaffold08241-augustus-gene-0.6,
snap_masked-scaffold08000-abinit-gene-0.8, g22875, g80296, g12501, augustus_masked-scaffold05952-abinit-gene-0.1, maker-scaffold05450-augustus-gene-0.11, snap_masked-scaffold12566-abinit-gene-0.3, maker-scaffold00437-augustus-gene-0.31, g47389, augustus_masked-scaffold04503-abinit-gene-0.0, g10035, maker-scaffold01875-snap-gene-0.31, g64552, g73530, augustus_masked-scaffold13929-abinit-gene-0.0, g11645, snap_masked-scaffold11380-abinit-gene-0.3, g67473, g74606, g69505, g58675, maker-scaffold04010-snap-gene-0.20, g21830, g8676, g49937,
g37687, g13329, maker-scaffold00002-snap-gene-3.26, g76998, augustus_masked-scaffold00922-abinit-gene-0.6, g21707, g60607, g18909, g1413, g26369, g71019, g14395, g3588, g51058, g66741, g49545, maker-scaffold05478-augustus-gene-0.14, g12605, g43753, g64854, maker-scaffold00163-augustus-gene-1.30, g59318, maker-scaffold09312-snap-gene-0.15, g65843, maker-scaffold38903-augustus-gene-0.2,
maker-scaffold00075-snap-gene-0.39, maker-scaffold05864-augustus-gene-0.20, g79362, g73914, augustus_masked-scaffold05415-abinit-gene-0.2, g40245, augustus_masked-scaffold01122-abinit-gene-0.1, maker-scaffold06031-augustus-gene-0.16, g79375, maker-scaffold02794-snap-gene-0.20, g21239, g78363, maker-scaffold01238-augustus-gene-0.41, g77741, augustus_masked-scaffold12998-abinit-gene-0.3, g56527, g11851, augustus_masked-scaffold08026-abinit-gene-0.3, g15802, augustus_masked-scaffold06564-abinit-gene-0.0, g24977, augustus_masked-scaffold35028-abinit-gene-0.1, g19290, g53123, g27410,
snap_masked-scaffold14210-abinit-gene-0.9, maker-scaffold00074-augustus-gene-0.31, augustus_masked-scaffold00155-abinit-gene-1.5, g6710, g2551, g56182, maker-scaffold00345-augustus-gene-0.35, maker-scaffold08386-augustus-gene-0.7, g47770, g10518, g52465, maker-scaffold06380-snap-gene-0.9, augustus_masked-scaffold00664-abinit-gene-0.3, maker-scaffold10003-augustus-gene-0.13, g55389, g14329, maker-scaffold14381-snap-gene-0.10, maker-scaffold04673-snap-gene-0.16, g79354, g79676, g34475, maker-scaffold01146-snap-gene-0.45, g30109, g27886, maker-scaffold02155-snap-gene-0.36,
g79993, g2936, augustus_masked-scaffold02143-abinit-gene-0.0, g72546, g77240, g74069, g33247, maker-scaffold04586-snap-gene-0.14, snap_masked-scaffold05494-abinit-gene-0.7, g76846, maker-scaffold02104-augustus-gene-0.29, g31756, maker-scaffold01240-snap-gene-0.25, g20822, g24043, maker-scaffold01409-snap-gene-0.42, maker-scaffold13648-snap-gene-0.7, g20169, g71959, g6835, g65919, maker-scaffold14352-augustus-gene-0.6, g42422, g32019, snap_masked-scaffold02546-abinit-gene-0.14,
g2780, maker-scaffold02812-snap-gene-0.36, g79244, g1260, augustus_masked-scaffold13758-abinit-gene-0.0, augustus_masked-scaffold19636-abinit-gene-0.0, augustus_masked-scaffold01945-abinit-gene-0.11, g31741, g24939, maker-scaffold06215-snap-gene-0.16, maker-scaffold10139-augustus-gene-0.7, augustus_masked-scaffold08314-abinit-gene-0.2, g24587, g29372, g77395, augustus_masked-scaffold09788-abinit-gene-0.3, g80153, augustus_masked-scaffold05033-abinit-gene-0.0, maker-scaffold01184-snap-gene-0.31, g53702, augustus_masked-scaffold02790-abinit-gene-0.8, augustus_masked-scaffold07329-abinit-gene-0.5, maker-scaffold00361-snap-gene-0.22, g33272, augustus_masked-scaffold00318-abinit-gene-1.7,
g56802, g77829, maker-scaffold14381-snap-gene-0.9, maker-scaffold00490-snap-gene-0.44, maker-scaffold01452-augustus-gene-0.32, maker-scaffold05494-snap-gene-0.11, g77487, g78142, g52985, g19313, g8967, g75738, augustus_masked-scaffold00361-abinit-gene-0.4, g43332, augustus_masked-scaffold08772-abinit-gene-0.1, g69335, snap_masked-scaffold03417-abinit-gene-0.24, g25376, augustus_masked-scaffold08655-abinit-gene-0.1, maker-scaffold00387-augustus-gene-0.24, g20132, g52301, g15542, augustus_masked-scaffold08033-abinit-gene-0.1, maker-scaffold10456-augustus-gene-0.12,
augustus_masked-scaffold02175-abinit-gene-0.2, g37085, g589, g20434, g44660, g55601, g6532, g3902, g67884, maker-scaffold00030-snap-gene-2.15, maker-scaffold08276-snap-gene-0.20, snap_masked-scaffold13826-abinit-gene-0.7, g39372, augustus_masked-scaffold00100-abinit-gene-0.5, maker-scaffold05792-augustus-gene-0.11, maker-scaffold11743-snap-gene-0.14, g39896, g60241, maker-scaffold00473-snap-gene-0.31, g77860, g80274, snap_masked-scaffold40299-abinit-gene-0.2, g41279, g24983, maker-scaffold04453-augustus-gene-0.15,
g76422, maker-scaffold02259-augustus-gene-0.17, g6078, g37956, maker-scaffold02123-augustus-gene-0.28, g50020, g75419, g17340, g27306, augustus_masked-scaffold00326-abinit-gene-0.10, g61331, augustus_masked-scaffold05711-abinit-gene-0.5, snap_masked-scaffold03982-abinit-gene-0.14, maker-scaffold01372-augustus-gene-0.33, g35358, g27366, g67132, maker-scaffold06747-snap-gene-0.10, g17335, maker-scaffold35776-snap-gene-0.7, g25338, augustus_masked-scaffold25183-abinit-gene-0.0, g46345, maker-scaffold04506-augustus-gene-0.18, snap_masked-scaffold35232-abinit-gene-0.5,
maker-scaffold06320-snap-gene-0.10, maker-scaffold04005-augustus-gene-0.15, maker-scaffold02819-augustus-gene-0.29, snap_masked-scaffold06349-abinit-gene-0.10, g9580, g79193, g79808, g22366, g24846, g41722, augustus_masked-scaffold01325-abinit-gene-0.1, g27337, maker-scaffold10579-augustus-gene-0.4, g72084, maker-scaffold06108-augustus-gene-0.11, augustus_masked-scaffold04433-abinit-gene-0.4, g58014, maker-scaffold00325-snap-gene-0.41, g49379, augustus_masked-scaffold08962-abinit-gene-0.1, maker-scaffold00832-snap-gene-0.68, g67763, g77436, g61442, g29731,
augustus_masked-scaffold36364-abinit-gene-0.0, snap_masked-scaffold18730-abinit-gene-0.1, g16932, g72847, g29856, g50605, maker-scaffold10970-augustus-gene-0.7, maker-scaffold04730-augustus-gene-0.13, maker-scaffold00724-snap-gene-0.48, maker-scaffold02334-snap-gene-0.22, g77025, maker-scaffold11271-snap-gene-0.24, g54184, maker-scaffold03847-snap-gene-0.24, maker-scaffold02634-augustus-gene-0.20, maker-scaffold02941-snap-gene-0.19, g34817, g51099, maker-scaffold01191-augustus-gene-0.45, g75235, g33310, g44175, g30776, g54253, augustus_masked-scaffold09285-abinit-gene-0.2,
g38763, g42321, snap_masked-scaffold37645-abinit-gene-0.4, g19704, g20970, g5371, g3172, maker-scaffold00396-augustus-gene-0.31, augustus_masked-scaffold06517-abinit-gene-0.7, maker-scaffold01684-snap-gene-0.34, g24072, augustus_masked-scaffold05404-abinit-gene-0.0, g61033, g73647, maker-scaffold05179-augustus-gene-0.17, augustus_masked-scaffold00123-abinit-gene-0.6, g52801, g34834, g23017, g29396, augustus_masked-scaffold06364-abinit-gene-0.0, g63236, g23436, snap_masked-scaffold01614-abinit-gene-0.20, augustus_masked-scaffold09801-abinit-gene-0.1,
g71194, maker-scaffold02813-augustus-gene-0.15, g56490, g78508, g74509, g21045, augustus_masked-scaffold02569-abinit-gene-0.0, augustus_masked-scaffold06241-abinit-gene-0.2, g35820, maker-scaffold00237-augustus-gene-0.31, g18934, maker-scaffold03429-augustus-gene-0.20, g57541, g77282, g49298, g79366, g77380, g74078, maker-scaffold20856-augustus-gene-0.2, augustus_masked-scaffold04434-abinit-gene-0.7, g54117, g18765, g77516, g24432, g55928,
g40093, g78016, g20841, g19635, g68314, g9522, snap_masked-scaffold00410-abinit-gene-0.35, g43803, maker-scaffold11897-augustus-gene-0.9, maker-scaffold07442-augustus-gene-0.15, g26452, augustus_masked-scaffold07436-abinit-gene-0.1, g64498, g36174, g37087, maker-scaffold14338-snap-gene-0.9, maker-scaffold02722-snap-gene-0.22, g9498, g26302, maker-scaffold00354-snap-gene-0.42, augustus_masked-scaffold02364-abinit-gene-0.0, g1070, g14557, g17537, g40208,
g24828, g58847, maker-scaffold08873-snap-gene-0.14, augustus_masked-scaffold16768-abinit-gene-0.1, maker-scaffold06494-snap-gene-0.10, g54665, g35065, g49716, augustus_masked-scaffold06416-abinit-gene-0.3, g45440, g61504, g15867, g18597, maker-scaffold01014-snap-gene-0.42, g51598, g33300, g21677, augustus_masked-scaffold00446-abinit-gene-0.0, g19541, g36015, maker-scaffold00462-augustus-gene-1.14, augustus_masked-scaffold06178-abinit-gene-0.1, g35155, g73303, g74880,
maker-scaffold02393-snap-gene-0.27, augustus_masked-scaffold11778-abinit-gene-0.1, maker-scaffold03489-snap-gene-0.27, maker-scaffold05335-augustus-gene-0.12, augustus_masked-scaffold04258-abinit-gene-0.6, g31797, g23747, g18233, g48522, augustus_masked-scaffold01845-abinit-gene-0.6, maker-scaffold00272-snap-gene-1.20, g25019, g24088, maker-scaffold04558-augustus-gene-0.8, g35622, augustus_masked-scaffold01880-abinit-gene-0.5, maker-scaffold04459-snap-gene-0.25, g75141, g14072, maker-scaffold03787-augustus-gene-0.23, augustus_masked-scaffold14185-abinit-gene-0.0, g69999, g42000, augustus_masked-scaffold23466-abinit-gene-0.0, maker-scaffold00837-augustus-gene-0.50,
g47980, g61356, g78173, g5100, g73020, g66447, maker-scaffold05986-snap-gene-0.21, g75413, g8878, g14567, g79036, maker-scaffold18129-snap-gene-0.4, maker-scaffold29725-snap-gene-0.3, augustus_masked-scaffold07585-abinit-gene-0.0, g54271, augustus_masked-scaffold10132-abinit-gene-0.0, maker-scaffold06727-snap-gene-0.19, maker-scaffold02381-snap-gene-0.26, g50602, g56337, maker-scaffold00141-snap-gene-0.36, g72970, g71859, maker-scaffold01165-snap-gene-0.33, g46960,
g59044, augustus_masked-scaffold17718-abinit-gene-0.0, g8572, g42146, augustus_masked-scaffold00930-abinit-gene-0.13, g75766, maker-scaffold01500-snap-gene-0.27, maker-scaffold03777-augustus-gene-0.24, g16665, maker-scaffold05863-augustus-gene-0.15, maker-scaffold06870-augustus-gene-0.14, maker-scaffold01316-augustus-gene-0.40, g75656, snap_masked-scaffold06356-abinit-gene-0.9, g43011, g7320, augustus_masked-scaffold02485-abinit-gene-0.7, g27810, g67216, snap_masked-scaffold03148-abinit-gene-0.15, g44203, g7768, snap_masked-scaffold31522-abinit-gene-0.6, maker-scaffold00248-snap-gene-0.30, g8606,
g59125, g53638, g27324, g14406, g55900, g68940, maker-scaffold09364-augustus-gene-0.6, g23029, augustus_masked-scaffold08033-abinit-gene-0.2, g4585, maker-scaffold02350-augustus-gene-0.22, maker-scaffold00237-snap-gene-0.41, maker-scaffold02488-snap-gene-0.35, maker-scaffold15246-snap-gene-0.8, maker-scaffold06890-snap-gene-0.9, g76197, g29386, maker-scaffold35092-snap-gene-0.6, maker-scaffold00637-snap-gene-0.51, maker-scaffold00798-augustus-gene-0.49, snap_masked-scaffold09599-abinit-gene-0.14, g55991, g31801, g69001, augustus_masked-scaffold00217-abinit-gene-0.9,
g3431, g75434, g20669, g38394, g62962, g66669, g75699, maker-scaffold16039-snap-gene-0.5, augustus_masked-scaffold18340-abinit-gene-0.2, snap_masked-scaffold01602-abinit-gene-0.13, snap_masked-scaffold02359-abinit-gene-0.19, g1801, snap_masked-scaffold37389-abinit-gene-0.3, g25748, augustus_masked-scaffold10247-abinit-gene-0.1, augustus_masked-scaffold03645-abinit-gene-0.1, snap_masked-scaffold06032-abinit-gene-0.6, g79373, g65471, g77523, g74831, maker-scaffold03532-snap-gene-0.19, maker-scaffold03840-snap-gene-0.21, g48595, maker-scaffold04746-snap-gene-0.22,
g78514, maker-scaffold16157-snap-gene-0.4, g37247, g7299, maker-scaffold20801-snap-gene-0.1, g6287, g79245, maker-scaffold33296-augustus-gene-0.4, maker-scaffold05932-snap-gene-0.7, augustus_masked-scaffold00963-abinit-gene-0.0, g6303, g77462, g71369, maker-scaffold02070-snap-gene-0.33, maker-scaffold07062-snap-gene-0.18, snap_masked-scaffold39397-abinit-gene-0.2, augustus_masked-scaffold00147-abinit-gene-1.5, g73302, maker-scaffold08299-augustus-gene-0.10, maker-scaffold02533-snap-gene-0.32, maker-scaffold02675-snap-gene-0.18, g64834, snap_masked-scaffold36931-abinit-gene-0.3, g59501, maker-scaffold00077-snap-gene-1.32,
g45264, maker-scaffold04780-augustus-gene-0.27, g23101, g22889, g79102, g17724, g19325, g26433, g10644, g60211, g59151, maker-scaffold03876-augustus-gene-0.22, g24023, g50270, g6135, g7133, g56300, maker-scaffold10979-augustus-gene-0.4, augustus_masked-scaffold00438-abinit-gene-1.2, g45906, augustus_masked-scaffold06655-abinit-gene-0.0, augustus_masked-scaffold04289-abinit-gene-0.5, g45537, g80091, g63574,
maker-scaffold01494-augustus-gene-0.32, g74898, g36841, g1609, g13486, g50995, g28181, maker-scaffold01712-snap-gene-0.22, g64385, g66096, augustus_masked-scaffold00539-abinit-gene-1.5, augustus_masked-scaffold00731-abinit-gene-0.3, g7643, g45651, maker-scaffold00880-snap-gene-0.43, maker-scaffold00357-augustus-gene-1.17, maker-scaffold16938-snap-gene-0.10, g38732, augustus_masked-scaffold03362-abinit-gene-0.2, maker-scaffold04102-augustus-gene-0.32, g19442, g53850, g77549, g27256, g49453,
g69428, augustus_masked-scaffold10263-abinit-gene-0.1, g42231, g62519, maker-scaffold15889-augustus-gene-0.3, g64939, augustus_masked-scaffold16858-abinit-gene-0.1, maker-scaffold01178-augustus-gene-0.36, maker-scaffold04141-augustus-gene-0.7, g75855, g37852, g15283, augustus_masked-scaffold00775-abinit-gene-0.13, snap_masked-scaffold02427-abinit-gene-0.19, maker-scaffold03240-snap-gene-0.25, maker-scaffold03504-snap-gene-0.30, g22430, snap_masked-scaffold00389-abinit-gene-0.13, augustus_masked-scaffold15303-abinit-gene-0.0, augustus_masked-scaffold13287-abinit-gene-0.1, maker-scaffold22996-augustus-gene-0.4, g16152, maker-scaffold02190-snap-gene-0.27, g79215, augustus_masked-scaffold38288-abinit-gene-0.0,
augustus_masked-scaffold07254-abinit-gene-0.3, augustus_masked-scaffold09858-abinit-gene-0.1, g31537, g46865, g37144, g77696, maker-scaffold18048-augustus-gene-0.3, snap_masked-scaffold14395-abinit-gene-0.3, maker-scaffold08485-snap-gene-0.22, maker-scaffold00166-snap-gene-1.46, augustus_masked-scaffold03290-abinit-gene-0.0, maker-scaffold10749-augustus-gene-0.5, g49211, maker-scaffold05996-augustus-gene-0.4, g77299, maker-scaffold01255-augustus-gene-0.26, g55351, maker-scaffold04103-augustus-gene-0.17, g64816, g54793, g27753, g79680, g20697, maker-scaffold19701-augustus-gene-0.5, g66188,
g23470, maker-scaffold00664-augustus-gene-0.32, maker-scaffold01015-snap-gene-0.38, g38880, g77198, g52373, augustus_masked-scaffold06755-abinit-gene-0.4, g43594, g5990, g1616, augustus_masked-scaffold14716-abinit-gene-0.1, g49413, g32373, maker-scaffold02135-augustus-gene-0.28, g9702, maker-scaffold02397-snap-gene-0.31, maker-scaffold04215-augustus-gene-0.14, g64562, augustus_masked-scaffold00033-abinit-gene-2.0, augustus_masked-scaffold00499-abinit-gene-1.5, g71597, g24731, g77114, g49018, g47544,
g71163, augustus_masked-scaffold06405-abinit-gene-0.1, g7479, g8022, g78211, augustus_masked-scaffold10509-abinit-gene-0.3, augustus_masked-scaffold00311-abinit-gene-0.0, augustus_masked-scaffold00952-abinit-gene-0.5, g20570, augustus_masked-scaffold20810-abinit-gene-0.0, g25285, maker-scaffold14462-snap-gene-0.3, g63591, g24651, snap_masked-scaffold00829-abinit-gene-0.14, g33686, g72976, maker-scaffold02563-augustus-gene-0.14, g76850, maker-scaffold00097-augustus-gene-0.32, maker-scaffold16879-snap-gene-0.4, g48174, maker-scaffold18386-augustus-gene-0.5, g58526, maker-scaffold28713-snap-gene-0.2,
augustus_masked-scaffold00737-abinit-gene-0.14, g76831, g8172, g34708, augustus_masked-scaffold26238-abinit-gene-0.0, augustus_masked-scaffold41024-abinit-gene-0.1, g9926, g39701, augustus_masked-scaffold00134-abinit-gene-1.2, maker-scaffold00221-snap-gene-0.32, g78994, maker-scaffold04165-augustus-gene-0.22, g77068, maker-scaffold13252-augustus-gene-0.15, g66279, g16035, maker-scaffold06515-snap-gene-0.17, maker-scaffold04367-snap-gene-0.15, g8861, snap_masked-scaffold01802-abinit-gene-0.18, g77785, g77646, augustus_masked-scaffold14621-abinit-gene-0.2, g70209, g14374,
g6708, snap_masked-scaffold05200-abinit-gene-0.6, g65777, maker-scaffold00305-snap-gene-0.42, maker-scaffold01292-augustus-gene-0.26, g69288, g7490, g77855, g2896, maker-scaffold01029-snap-gene-0.37, maker-scaffold08326-augustus-gene-0.6, g70974, g10110, maker-scaffold01418-augustus-gene-0.31, g3406, g70740, g32472, g65319, g6950, maker-scaffold12068-augustus-gene-0.10, snap_masked-scaffold05198-abinit-gene-0.9, maker-scaffold09231-augustus-gene-0.11, g11332, maker-scaffold00003-augustus-gene-3.12, maker-scaffold01642-snap-gene-0.40,
maker-scaffold09432-augustus-gene-0.9, g72597, maker-scaffold01728-augustus-gene-0.23, g32513, g7677, g77031, g23878, g1773, g22888, g37277, g7043, augustus_masked-scaffold03157-abinit-gene-0.1, maker-scaffold20438-snap-gene-0.7, maker-scaffold18602-augustus-gene-0.5, maker-scaffold10348-snap-gene-0.10, maker-scaffold00396-snap-gene-0.32, g72108, maker-scaffold04665-augustus-gene-0.12, g62137, maker-scaffold18037-snap-gene-0.3, g77075, g7231, maker-scaffold02028-snap-gene-0.39, maker-scaffold03119-snap-gene-0.24, maker-scaffold11501-snap-gene-0.17,
g38862, g25954, maker-scaffold04778-augustus-gene-0.6, snap_masked-scaffold03415-abinit-gene-0.9, augustus_masked-scaffold09579-abinit-gene-0.3, g79224, maker-scaffold14337-snap-gene-0.5, maker-scaffold01602-augustus-gene-0.20, maker-scaffold01026-augustus-gene-0.30, g42298, maker-scaffold10256-snap-gene-0.1, g28155, g59619, g72791, g23173, g24787, g59555, augustus_masked-scaffold02309-abinit-gene-0.12, g38579, g73338, maker-scaffold27046-snap-gene-0.8, g71271, g60605, g80005, g7420,
g5584, g62599, g61, g45310, g78089, g78824, g50479, maker-scaffold00348-augustus-gene-0.36, g56497, maker-scaffold11383-augustus-gene-0.4, maker-scaffold08510-augustus-gene-0.13, g1892, g54672, g25149, g69555, augustus_masked-scaffold01855-abinit-gene-0.11, g78416, g2870, augustus_masked-scaffold00870-abinit-gene-0.0, augustus_masked-scaffold03352-abinit-gene-0.8, maker-scaffold07895-snap-gene-0.12, g54635, g56418, augustus_masked-scaffold00562-abinit-gene-0.2, g16843,
g72323, g44692, snap_masked-scaffold03248-abinit-gene-0.4, g23872, g21327, g79010, g59142, g38091, g46152, maker-scaffold00771-snap-gene-0.35, g1075, maker-scaffold05831-snap-gene-0.10, g7188, maker-scaffold02849-snap-gene-0.25, g66949, g78371, g80008, g70044, maker-scaffold00050-snap-gene-1.60, snap_masked-scaffold29024-abinit-gene-0.1, g18704, g36944, g34799, g4390, maker-scaffold09571-snap-gene-0.8,
g77905, g25607, maker-scaffold01987-augustus-gene-0.28, g65960, g29632, g69074, g54443, g72472, g42600, snap_masked-scaffold09034-abinit-gene-0.2, g60623, augustus_masked-scaffold11702-abinit-gene-0.2, g33130, g27500, g79223, augustus_masked-scaffold41255-abinit-gene-0.0, g3139, maker-scaffold00352-augustus-gene-0.35, g56980, maker-scaffold00249-augustus-gene-0.31, g55591, g55433, g1492, maker-scaffold00215-augustus-gene-0.35, g21062,
g73981, augustus_masked-scaffold00047-abinit-gene-0.2, g60947, augustus_masked-scaffold00311-abinit-gene-1.0, g59788, maker-scaffold04833-snap-gene-0.19, maker-scaffold00404-augustus-gene-0.32, g6094, g34895, g71382, g71480, g20812, augustus_masked-scaffold02907-abinit-gene-0.9, maker-scaffold01215-augustus-gene-0.36, g531, g25227, g8850, snap_masked-scaffold00298-abinit-gene-0.25, maker-scaffold06082-snap-gene-0.17, snap_masked-scaffold05830-abinit-gene-0.4, g47471, maker-scaffold06934-snap-gene-0.12, augustus_masked-scaffold08507-abinit-gene-0.0, maker-scaffold02698-augustus-gene-0.21, g24671,
g60565, g66797, g50498, g6144, g55824, g58054, maker-scaffold05965-augustus-gene-0.12, maker-scaffold01425-snap-gene-0.54, maker-scaffold13322-augustus-gene-0.2, g27095, g67392, g67362, maker-scaffold00652-augustus-gene-0.38, snap_masked-scaffold18914-abinit-gene-0.1, g78364, maker-scaffold00186-snap-gene-0.41, g35511, maker-scaffold00024-augustus-gene-1.50, augustus_masked-scaffold05687-abinit-gene-0.0, g67935, g49154, g15901, g62483, augustus_masked-scaffold10807-abinit-gene-0.0, g24208,
maker-scaffold01385-augustus-gene-0.28, maker-scaffold28527-snap-gene-0.3, g39546, augustus_masked-scaffold03152-abinit-gene-0.1, maker-scaffold04613-snap-gene-0.19, augustus_masked-scaffold08686-abinit-gene-0.0, maker-scaffold01211-snap-gene-0.35, maker-scaffold05697-augustus-gene-0.28, g79094, g11153, g80093, maker-scaffold04625-augustus-gene-0.19, g42569, maker-scaffold00240-augustus-gene-1.25, g74825, maker-scaffold05781-augustus-gene-0.17, g77375, snap_masked-scaffold01527-abinit-gene-0.11, maker-scaffold25410-augustus-gene-0.3, maker-scaffold09596-augustus-gene-0.16, g12967, g25913, g58438, g16188, g20388,
maker-scaffold03837-augustus-gene-0.19, g75389, maker-scaffold00964-augustus-gene-0.40, maker-scaffold00802-snap-gene-0.46, g66920, augustus_masked-scaffold20124-abinit-gene-0.2, maker-scaffold00058-augustus-gene-0.37, g59557, maker-scaffold00157-snap-gene-0.54, g71766, snap_masked-scaffold01559-abinit-gene-0.21, augustus_masked-scaffold00243-abinit-gene-1.7, augustus_masked-scaffold02473-abinit-gene-0.2, maker-scaffold11477-snap-gene-0.9, maker-scaffold01681-augustus-gene-0.18, maker-scaffold00059-augustus-gene-1.42, g72547, g60624, maker-scaffold02682-augustus-gene-0.24, g77640, g78151, maker-scaffold23856-snap-gene-0.3, g29737, maker-scaffold07465-augustus-gene-0.13, g17699,
g3114, g41054, g38177, g58984, g16410, g30859, g73538, augustus_masked-scaffold00771-abinit-gene-0.3, g36744, maker-scaffold15778-augustus-gene-0.10, maker-scaffold12933-snap-gene-0.9, maker-scaffold04432-augustus-gene-0.15, maker-scaffold04373-snap-gene-0.15, g66185, maker-scaffold09226-snap-gene-0.16, g77415, g79295, g26361, g52802, maker-scaffold11691-snap-gene-0.10, g66727, augustus_masked-scaffold00230-abinit-gene-0.11, g71576, maker-scaffold07919-snap-gene-0.12, g5333,
g19644, augustus_masked-scaffold05304-abinit-gene-0.0, g40242, g28421, g69043, augustus_masked-scaffold03939-abinit-gene-0.6, g57469, snap_masked-scaffold05738-abinit-gene-0.5, maker-scaffold18963-snap-gene-0.5, snap_masked-scaffold02136-abinit-gene-0.10, g41385, augustus_masked-scaffold09784-abinit-gene-0.0, augustus_masked-scaffold05468-abinit-gene-0.0, g35165, g7531, g71862, maker-scaffold01311-snap-gene-0.30, maker-scaffold28012-snap-gene-0.6, augustus_masked-scaffold05702-abinit-gene-0.2, g8793, g71511, g40697, maker-scaffold02511-augustus-gene-0.12, g29821, g59980,
augustus_masked-scaffold32537-abinit-gene-0.2, g34017, maker-scaffold07261-snap-gene-0.9, g70224, g64395, maker-scaffold09337-augustus-gene-0.5, maker-scaffold01544-snap-gene-0.34, augustus_masked-scaffold11996-abinit-gene-0.1, maker-scaffold03622-snap-gene-0.26, snap_masked-scaffold38216-abinit-gene-0.2, g31628, g61521, maker-scaffold24815-snap-gene-0.5, maker-scaffold04600-snap-gene-0.19, g50143, g56756, g40762, augustus_masked-scaffold14594-abinit-gene-0.0, g51793, g61169, augustus_masked-scaffold01148-abinit-gene-0.10, g79199, augustus_masked-scaffold23892-abinit-gene-0.1, g21024, g78988,
snap_masked-scaffold32388-abinit-gene-0.1, snap_masked-scaffold01478-abinit-gene-0.23, g34912, g62292, g73904, maker-scaffold04150-augustus-gene-0.12, g34836, g78631, g7903, g62174, g69066, g1237, g74710, g76789, augustus_masked-scaffold06936-abinit-gene-0.2, g52796, g28104, g51860, augustus_masked-scaffold01229-abinit-gene-0.4, g76, maker-scaffold00706-snap-gene-0.39, g61395, maker-scaffold03366-augustus-gene-0.13, maker-scaffold01079-snap-gene-0.44, g20798,
maker-scaffold00146-snap-gene-1.21, g7036, g13982, g13951, maker-scaffold06186-augustus-gene-0.14, augustus_masked-scaffold00457-abinit-gene-1.3, maker-scaffold03629-augustus-gene-0.15, maker-scaffold00181-augustus-gene-0.32, maker-scaffold00046-augustus-gene-1.28, g79292, maker-scaffold05219-snap-gene-0.17, g52770, g57503, augustus_masked-scaffold00017-abinit-gene-0.6, g75195, maker-scaffold01331-snap-gene-0.31, g74885, augustus_masked-scaffold01792-abinit-gene-0.7, maker-scaffold08071-augustus-gene-0.13, g9035, maker-scaffold09613-snap-gene-0.7, g35175, g42464, g52680, maker-scaffold20386-augustus-gene-0.3,
g5220, snap_masked-scaffold29654-abinit-gene-0.4, maker-scaffold25027-snap-gene-0.6, maker-scaffold08457-snap-gene-0.10, g9325, g51623, augustus_masked-scaffold04983-abinit-gene-0.5, g62916, g56451, maker-scaffold05288-snap-gene-0.27, g77389, g8281, g19315, augustus_masked-scaffold01650-abinit-gene-0.4, maker-scaffold00268-snap-gene-1.17, g61795, g77039, g71592, g78296, maker-scaffold06143-snap-gene-0.16, g50794, g24096, g57396, g72948, maker-scaffold01301-snap-gene-0.31,
g62650, g14398, maker-scaffold15976-augustus-gene-0.4, augustus_masked-scaffold17974-abinit-gene-0.0, maker-scaffold04203-snap-gene-0.20, g64958, maker-scaffold00045-snap-gene-1.67, g76894, g2663, g25193, g11783, g41823, g39294, g68440, g43480, g59273, augustus_masked-scaffold03115-abinit-gene-0.4, g75711, g79737, g55602, g46769, g63305, g15278, g33593, maker-scaffold12678-snap-gene-0.9,
g34729, augustus_masked-scaffold13200-abinit-gene-0.0, augustus_masked-scaffold20702-abinit-gene-0.0, g67790, augustus_masked-scaffold07309-abinit-gene-0.0, g51410, g2479, maker-scaffold02478-augustus-gene-0.27, g67714, g14005, g35441, augustus_masked-scaffold02887-abinit-gene-0.1, g16177, augustus_masked-scaffold11765-abinit-gene-0.1, maker-scaffold07511-augustus-gene-0.7, g80003, g14031, g55895, maker-scaffold18753-augustus-gene-0.6, g20703, maker-scaffold01687-augustus-gene-0.19, maker-scaffold05012-augustus-gene-0.19, snap_masked-scaffold17216-abinit-gene-0.1, augustus_masked-scaffold00676-abinit-gene-0.11, maker-scaffold05232-augustus-gene-0.16,
g1507, g30154, augustus_masked-scaffold29567-abinit-gene-0.0, g28036, g71638, augustus_masked-scaffold01478-abinit-gene-0.11, maker-scaffold27953-augustus-gene-0.2, g79461, maker-scaffold05271-snap-gene-0.17, augustus_masked-scaffold05207-abinit-gene-0.0, g76736, g48495, augustus_masked-scaffold03202-abinit-gene-0.1, augustus_masked-scaffold11397-abinit-gene-0.0, augustus_masked-scaffold00068-abinit-gene-1.11, g266, g75850, augustus_masked-scaffold00187-abinit-gene-0.7, g21778, augustus_masked-scaffold06371-abinit-gene-0.5, maker-scaffold01527-snap-gene-0.32, maker-scaffold00824-augustus-gene-0.20, g25934, g45240, g1663
